Lipoprotein biosynthesis (diacylglyceryl transfer) in Lysobacter silvisoli

Class: Protein modification. Proteins placed by automatic annotation (unreviewed entries).

Member: phosphatidylglycerol--prolipoprotein diacylglyceryl transferase (EC 2.5.1.145). Genes: lgt (DX914_11580, A0A371JZ84)
  L-cysteinyl-[prolipoprotein] + a 1,2-diacyl-sn-glycero-3-phospho-(1'-sn-glycerol) = an S-1,2-diacyl-sn-glyceryl-L-cysteinyl-[prolipoprotein] + sn-glycerol 1-phosphate + H(+) [RHEA:56712]
